Pathway: Basal cell carcinoma - Sarcophilus harrisii (Tasmanian devil)
KEGG pathway shr05217
Organism: Sarcophilus harrisii (Tasmanian devil) (Eukaryotes > Animals > Mammals > other Metatheria)
The steps and any description are KEGG's general ones. This genome's genes are matched to them by orthology.
Class: Human Diseases > Cancer: specific types

## Interactions and regulation (reference wiring, genes placed by orthology)
  SHH inhibits PTCH1.
  TP53 has lost its interaction with CDKN1A, GADD45B/GADD45G/GADD45A, BAK1, DDB2 and POLK.
  SMO activates SUFU.
  SUFU has lost its interaction with GLI1/GLI2/GLI3.
  GLI1/GLI2/GLI3 induces expression of BMP2/BMP4, HHIP, GLI1, PTCH1/PTCH2 and WNT2 group (WNT2, WNT2B, WNT3A, WNT3, WNT4, WNT5A, WNT5B, WNT6, WNT7B, WNT7A, WNT8A, WNT8B, WNT9A, WNT9B, WNT10A, WNT10B, WNT11, WNT16, WNT1).
  WNT2 group activates FZD2 group (FZD2, FZD3, FZD4, FZD5, FZD8, FZD6, FZD1, FZD7, FZD10).
  FZD2 group activates DVL2/DVL3/DVL1.
  DVL2/DVL3/DVL1 inhibits GSK3B.
  GSK3B inhibits CTNNB1.
  CTNNB1 activates TCF7 group (TCF7, TCF7L1, TCF7L2, LEF1).
  KIF7 binds SUFU.

## Genes
  TP53 (100922473): cellular tumor antigen p53 isoform X1 [K04451]
  CDKN1A (100926666): cyclin-dependent kinase inhibitor 1 [K06625]
  GADD45B (100920439): growth arrest and DNA damage-inducible protein GADD45 beta [K04402]
  GADD45G (100926902): growth arrest and DNA damage-inducible protein GADD45 gamma [K04402]
  GADD45A (116423727): growth arrest and DNA damage-inducible protein GADD45 alpha [K04402]
  BAK1 (100916731): bcl-2 homologous antagonist/killer isoform X2 [K14021]
  DDB2 (100916232): DNA damage-binding protein 2 [K10140]
  POLK (100923657): DNA polymerase kappa isoform X1 [K03511; EC 2.7.7.7]
  SHH (100925029): sonic hedgehog protein [K11988]
  PTCH1 (100934585): protein patched homolog 1 isoform X1 [K06225]
  SMO (100935413): smoothened homolog [K06226]
  KIF7 (100930912): kinesin-like protein KIF7 [K18806]
  SUFU (100922414): suppressor of fused homolog isoform X2 [K06229]
  GLI1 (100930638): zinc finger protein GLI1 isoform X1 [K16797]
  GLI2 (100922034): zinc finger protein GLI2 isoform X1 [K16798]
  GLI3 (100929554): transcriptional activator GLI3 [K06230]
  BMP2 (100935094): bone morphogenetic protein 2 [K21283]
  BMP4 (100916609): bone morphogenetic protein 4 [K04662]
  HHIP (100922845): hedgehog-interacting protein isoform X1 [K06231]
  PTCH2 (100916643): protein patched homolog 2 isoform X1 [K11101]
  WNT1 (100928059): proto-oncogene Wnt-1 [K03209]
  WNT2 (100918306): protein Wnt-2 isoform X3 [K00182]
  WNT2B (100918389): protein Wnt-2b [K00182]
  WNT3A (100914628): protein Wnt-3a [K00312]
  WNT3 (100935307): proto-oncogene Wnt-3 [K00312]
  WNT4 (100925510): protein Wnt-4 isoform X1 [K00408]
  WNT5A (100917926): protein Wnt-5a [K00444]
  WNT5B (100924415): protein Wnt-5b [K00444]
  WNT6 (100933826): protein Wnt-6 [K00445]
  WNT7B (100925362): protein Wnt-7b [K00572]
  WNT7A (100931119): protein Wnt-7a [K00572]
  WNT8A (100923381): protein Wnt-8a [K00714]
  WNT8B (100934290): protein Wnt-8b [K00714]
  WNT9A (100914365): protein Wnt-9a [K01064]
  WNT9B (100919162): LOW QUALITY PROTEIN: protein Wnt-9b [K01064]
  WNT10A (100917765): protein Wnt-10a [K01357]
  WNT10B (100932979): protein Wnt-10b isoform X2 [K01357]
  WNT11 (100913767): protein Wnt-11 [K01384]
  WNT16 (100921973): protein Wnt-16 [K01558]
  FZD1 (100921540): frizzled-1 [K02432]
  FZD7 (100923425): frizzled-7 [K02432]
  FZD2 (100932536): frizzled-2 [K02235]
  FZD3 (100919821): frizzled-3 isoform X1 [K02329]
  FZD4 (100919498): frizzled-4 [K02354]
  FZD5 (100916636): frizzled-5 [K02375]
  FZD8 (111721152): frizzled-8 [K02375]
  FZD6 (100919476): frizzled-6 isoform X1 [K02376]
  FZD10 (100914963): frizzled-10 [K02842]
  DVL2 (100931932): segment polarity protein dishevelled homolog DVL-2 [K02353]
  DVL3 (100932119): segment polarity protein dishevelled homolog DVL-3 [K02353]
  DVL1 (100932600): segment polarity protein dishevelled homolog DVL-1 [K02353]
  GSK3B (100920192): glycogen synthase kinase-3 beta isoform X1 [K03083; EC 2.7.11.26]
  AXIN1 (100923576): axin-1 isoform X1 [K02157]
  AXIN2 (100933740): axin-2 isoform X1 [K04385]
  APC (100915224): adenomatous polyposis coli protein isoform X1 [K02085]
  APC2 (100925931): adenomatous polyposis coli protein 2 isoform X1 [K02085]
  CTNNB1 (100930636): catenin beta-1 isoform X1 [K02105]
  TCF7 (100930141): transcription factor 7 isoform X1 [K02620]
  TCF7L1 (100922609): transcription factor 7-like 1 [K04490]
  TCF7L2 (100922675): transcription factor 7-like 2 isoform X11 [K04491]
  LEF1 (100934638): lymphoid enhancer-binding factor 1 isoform X1 [K04492]
